# Pyruvate metabolism - Dyella jiangningensis
KEGG pathway dji00620
Organism: Dyella jiangningensis (Prokaryotes > Bacteria > other Gammaproteobacteria > Dyella)
Derived from the reference map by orthology, which does not show that the pathway is active here.
Class: Metabolism > Carbohydrate metabolism

## Pyruvate oxidation, pyruvate => acetyl-CoA (module M00307, complete in this genome)
1) Pyruvate + Thiamin diphosphate => 2-(alpha-Hydroxyethyl)thiamine diphosphate. Pyruvate + Thiamin diphosphate <=> 2-(alpha-Hydroxyethyl)thiamine diphosphate + CO2 (R00014, EC 1.2.4.1). Catalysed by pyruvate dehydrogenase E1 component: aceE (CH75_17670).
2) 2-(alpha-Hydroxyethyl)thiamine diphosphate + Enzyme N6-(lipoyl)lysine <=> [Dihydrolipoyllysine-residue acetyltransferase] S-acetyldihydrolipoyllysine + Thiamin diphosphate (R03270, EC 1.2.4.1). Catalysed by pyruvate dehydrogenase E1 component: aceE.
3) [Dihydrolipoyllysine-residue acetyltransferase] S-acetyldihydrolipoyllysine <=> Acetyl-CoA + Enzyme N6-(dihydrolipoyl)lysine. Acetyl-CoA + Enzyme N6-(dihydrolipoyl)lysine <=> CoA + [Dihydrolipoyllysine-residue acetyltransferase] S-acetyldihydrolipoyllysine (R02569, EC 2.3.1.12). Catalysed by pyruvate dehydrogenase E2 component (dihydrolipoyllysine-residue acetyltransferase): CH75_17545.
  Alternative to steps 1-3: Pyruvate => Acetyl-CoA. Pyruvate + CoA + NAD+ <=> Acetyl-CoA + CO2 + NADH + H+ (R00209, EC 1.2.1.104). Catalysed by pyruvate dehydrogenase E1 component: aceE; dihydrolipoyl dehydrogenase: CH75_05545, CH75_17540; pyruvate dehydrogenase E2 component (dihydrolipoyllysine-residue acetyltransferase): CH75_17545.
4) Enzyme N6-(dihydrolipoyl)lysine <=> Enzyme N6-(lipoyl)lysine. Enzyme N6-(dihydrolipoyl)lysine + NAD+ <=> Enzyme N6-(lipoyl)lysine + NADH + H+ (R07618, EC 1.8.1.4). Catalysed by dihydrolipoyl dehydrogenase: CH75_05545, CH75_17540.

## CAM (Crassulacean acid metabolism), dark (module M00168, complete in this genome)
1) Phosphoenolpyruvate + CO2 => Oxaloacetate. Orthophosphate + Oxaloacetate <=> H2O + Phosphoenolpyruvate + CO2 (R00345, EC 4.1.1.31). Catalysed by phosphoenolpyruvate carboxylase: CH75_00475, CH75_23560.
2) Oxaloacetate <=> (S)-Malate. (S)-Malate + NAD+ <=> Oxaloacetate + NADH + H+ (R00342, EC 1.1.1.37). Catalysed by malate dehydrogenase: CH75_12480.

## Further reactions
  (S)-Malate <=> Pyruvate + CO2. (S)-Malate + NADP+ <=> Pyruvate + CO2 + NADPH + H+ (R00216, EC 1.1.1.40). Catalysed by malate dehydrogenase (oxaloacetate-decarboxylating)(NADP+): CH75_17675.
  Acetyl phosphate <=> Acetate. ATP + Acetate <=> ADP + Acetyl phosphate (R00315, EC 2.7.2.1). Catalysed by acetate kinase: CH75_07575.
  Pyruvate <=> Phosphoenolpyruvate. ATP + Pyruvate + H2O <=> AMP + Phosphoenolpyruvate + Orthophosphate (R00199, EC 2.7.9.2). Catalysed by pyruvate, water dikinase: CH75_10885.
  Phosphoenolpyruvate => Pyruvate. ATP + Pyruvate <=> ADP + Phosphoenolpyruvate (R00200, EC 2.7.1.40). Catalysed by pyruvate kinase: CH75_23845, CH75_00765.
  Acetyl phosphate => Acetate. Acetyl phosphate + H2O <=> Acetate + Orthophosphate (R00317, EC 3.6.1.7). Catalysed by acylphosphatase: CH75_14675.
  Acetate <=> Acetyl adenylate. ATP + Acetate <=> Diphosphate + Acetyl adenylate (R00316, EC 6.2.1.1). Catalysed by acetyl-CoA synthetase: CH75_20385.
  Acetyl adenylate <=> Acetyl-CoA. Acetyl adenylate + CoA <=> AMP + Acetyl-CoA (R00236, EC 6.2.1.1). Catalysed by acetyl-CoA synthetase: CH75_20385.
  Acetyl-CoA => Acetoacetyl-CoA. 2 Acetyl-CoA <=> CoA + Acetoacetyl-CoA (R00238, EC 2.3.1.9). Catalysed by acetyl-CoA C-acetyltransferase: CH75_20715, CH75_13800, CH75_07620.
  Acetyl-CoA => (S)-Malate. (S)-Malate + CoA <=> Acetyl-CoA + H2O + Glyoxylate (R00472, EC 2.3.3.9). Catalysed by malate synthase: CH75_19150.
  Pyruvate => Acetate. Pyruvate + Ubiquinone + H2O <=> Acetate + Ubiquinol + CO2 (R03145, EC 1.2.5.1). Catalysed by pyruvate dehydrogenase (quinone): CH75_08165.
  Acetate <=> Acetyl-CoA. Succinyl-CoA + Acetate <=> Acetyl-CoA + Succinate (R10343, EC 2.8.3.18). Catalysed by succinyl-CoA:acetate CoA-transferase: CH75_03185.
  Acetyl-CoA => Malonyl-CoA. ATP + Acetyl-CoA + HCO3- <=> ADP + Orthophosphate + Malonyl-CoA (R00742, EC 6.4.1.2). Catalysed by acetyl-CoA carboxylase, biotin carboxylase subunit: CH75_22320; acetyl-CoA carboxylase carboxyl transferase subunit alpha: CH75_14260; acetyl-CoA carboxylase carboxyl transferase subunit beta: CH75_11865; acetyl-CoA carboxylase biotin carboxyl carrier protein: CH75_22325.
  Acetyl-CoA => alpha-Isopropylmalate. alpha-Isopropylmalate + CoA <=> Acetyl-CoA + 3-Methyl-2-oxobutanoic acid + H2O (R01213, EC 2.3.3.13). Catalysed by 2-isopropylmalate synthase: CH75_21165.
  Phosphoenolpyruvate => Pyruvate. Nucleoside triphosphate + Pyruvate <=> NDP + Phosphoenolpyruvate (R02320, EC 2.7.1.40). Catalysed by pyruvate kinase: CH75_23845, CH75_00765.
  Oxaloacetate <=> Phosphoenolpyruvate. GTP + Oxaloacetate <=> GDP + Phosphoenolpyruvate + CO2 (R00431, EC 4.1.1.32). Catalysed by phosphoenolpyruvate carboxykinase (GTP): CH75_24360, CH75_01280.
  Oxaloacetate <=> Phosphoenolpyruvate. ITP + Oxaloacetate <=> IDP + Phosphoenolpyruvate + CO2 (R00726, EC 4.1.1.32). Catalysed by phosphoenolpyruvate carboxykinase (GTP): CH75_24360, CH75_01280.
  (S)-Malate <=> Fumarate. (S)-Malate <=> Fumarate + H2O (R01082, EC 4.2.1.2). Catalysed by fumarate hydratase, class I: CH75_01980; fumarate hydratase, class II: aspA (CH75_05620).
  (S)-Lactate => Pyruvate. (S)-Lactate + 2 Ferricytochrome c <=> Pyruvate + 2 Ferrocytochrome c + 2 H+ (R00196, EC 1.1.2.3). Catalysed by L-lactate dehydrogenase (cytochrome): lldD (CH75_08590).
  Ethanol <=> Acetaldehyde. Ethanol + NADP+ <=> Acetaldehyde + NADPH + H+ (R00746, EC 1.1.1.2). Catalysed by alcohol dehydrogenase (NADP+): CH75_09660; alcohol/geraniol dehydrogenase (NADP+): CH75_01685; alcohol dehydrogenase (NADP+): CH75_10665.
  Ethanol <=> Acetaldehyde. Ethanol + NAD+ <=> Acetaldehyde + NADH + H+ (R00754, EC 1.1.1.1). Catalysed by S-(hydroxymethyl)glutathione dehydrogenase / alcohol dehydrogenase: CH75_05780; alcohol dehydrogenase, propanol-preferring: CH75_15010, CH75_13260.
  (R)-S-Lactoylglutathione => (R)-Lactate. (R)-S-Lactoylglutathione + H2O <=> Glutathione + (R)-Lactate (R01736, EC 3.1.2.6). Catalysed by hydroxyacylglutathione hydrolase: CH75_10920.
  (R)-S-Lactoylglutathione <=> Methylglyoxal. (R)-S-Lactoylglutathione <=> Glutathione + Methylglyoxal (R02530, EC 4.4.1.5). Catalysed by lactoylglutathione lyase: CH75_22590.
  Ethanol => Acetaldehyde. Ethanol + Ubiquinone <=> Acetaldehyde + Ubiquinol (R09479, EC 1.1.5.5). Catalysed by alcohol dehydrogenase (quinone), cytochrome c subunit: CH75_18770.

## Other genes on the map
  CH75_11925: 2-hydroxyacid dehydrogenase [K00090; EC 1.1.1.79, 1.1.1.81, 1.1.1.215]

## Modules complete in this genome
  CAM (Crassulacean acid metabolism), dark (M00168)
  Pyruvate oxidation, pyruvate => acetyl-CoA (M00307)
